Hydrogen sulfide biosynthesis in Paracoccus onubensis

Class: Sulfur metabolism. Proteins placed by automatic annotation (unreviewed entries).

Sub-pathway: sulfite from sulfate
Step 1 of 3: sulfate adenylyltransferase (EC 2.7.7.4). Genes: cysD (D3P04_16480, A0A418SR77)
  sulfate + ATP + H(+) = adenosine 5'-phosphosulfate + diphosphate [RHEA:18133]
Step 1 of 3: sulfate adenylyltransferase (EC 2.7.7.4); adenylyl-sulfate kinase (EC 2.7.1.25). Genes: cysN (D3P04_16475, A0A418SRB1)
  sulfate + ATP + H(+) = adenosine 5'-phosphosulfate + diphosphate [RHEA:18133]
  adenosine 5'-phosphosulfate + ATP = 3'-phosphoadenylyl sulfate + ADP + H(+) [RHEA:24152]
